Pathway: Homologous recombination - Methanothermobacter thermautotrophicus
KEGG pathway mth03440
Organism: Methanothermobacter thermautotrophicus (Prokaryotes > Archaea > Methanobacteriota > Methanothermobacter)
Genes are placed on KEGG's reference pathway by orthology. The organism may not use every step.
Class: Genetic Information Processing > Replication and repair

## Genes
- MTH_1422: conserved protein [K07462; EC 3.1.-.-]
- MTH_164: single-stranded DNA exonuclease RecJ related protein [K07462; EC 3.1.-.-]
- MTH_1385: replication factor [K07466]
